# One carbon pool by folate - Pseudomonas wadenswilerensis B21-022
KEGG pathway pwd00670
Organism: Pseudomonas wadenswilerensis B21-022
Derived from the reference map by orthology, which does not show that the pathway is active here.
Only part of this genome's gene assignments is listed here.
Class: Metabolism > Metabolism of cofactors and vitamins

[Reactions]
Choline => Betaine aldehyde. Choline + Acceptor <=> Betaine aldehyde + Reduced acceptor (R01025, EC 1.1.99.1). Catalysed by choline dehydrogenase: betA (LOY45_01545).
L-Methionine => S-Adenosyl-L-methionine. Orthophosphate + Diphosphate + S-Adenosyl-L-methionine <=> ATP + L-Methionine + H2O (R00177, EC 2.5.1.6). Catalysed by S-adenosylmethionine synthetase: metK (LOY45_02040).
Tetrahydrofolate <=> 5,10-Methylenetetrahydrofolate. [Protein]-S8-aminomethyldihydrolipoyllysine + Tetrahydrofolate <=> Dihydrolipoylprotein + 5,10-Methylenetetrahydrofolate + Ammonia (R04125, EC 2.1.2.10). Catalysed by glycine cleavage system T protein (aminomethyltransferase): gcvT (LOY45_04945), gcvT (LOY45_25655).
5,10-Methenyltetrahydrofolate => Folinic acid. Folinic acid <=> 5,10-Methenyltetrahydrofolate + H2O (R02300, EC 2.1.2.10). Catalysed by glycine cleavage system T protein (aminomethyltransferase): gcvT.
10-Formyltetrahydrofolate => Tetrahydrofolate. 10-Formyltetrahydrofolate + H2O <=> Formate + Tetrahydrofolate (R00944, EC 3.5.1.10). Catalysed by formyltetrahydrofolate deformylase: purU (LOY45_21495), purU (LOY45_24695).

[Other genes on the map]
lpdA (LOY45_07370): dihydrolipoyl dehydrogenase [K00382; EC 1.8.1.4]
lpdA (LOY45_08500): dihydrolipoyl dehydrogenase [K00382; EC 1.8.1.4]
lpdA (LOY45_26605): dihydrolipoyl dehydrogenase [K00382; EC 1.8.1.4]
